Toluene degradation - Afipia carboxidovorans OM4
KEGG pathway oco00623
Organism: Afipia carboxidovorans OM4 (Prokaryotes > Bacteria > Alphaproteobacteria > Afipia)
Projected from a reference pathway through KEGG orthologs, so not all of it need apply to this organism.
Class: Metabolism > Xenobiotics biodegradation and metabolism

Reactions
Toluene => Benzyl alcohol. Benzyl alcohol + 2 Oxidized ferredoxin + H2O <=> Toluene + Oxygen + 2 Reduced ferredoxin + 2 H+ (R02550, EC 1.14.15.26, 1.14.13.-). Catalysed by toluene monooxygenase electron transfer component: OCA4_c12870.
Toluene => 3-Cresol. Toluene + Oxygen + NADPH + H+ <=> 3-Cresol + NADP+ + H2O (R03562, EC 1.14.13.-). Catalysed by toluene monooxygenase electron transfer component: OCA4_c12870.
Toluene => 4-Cresol. Toluene + NADH + H+ + Oxygen <=> 4-Cresol + NAD+ + H2O (R05666, EC 1.14.13.236). Catalysed by toluene monooxygenase electron transfer component: OCA4_c12870.
3-Chloro-2-methyldienelactone => 3-Chloro-2-methylmaleylacetate. 3-Chloro-2-methyldienelactone + H2O <=> 3-Chloro-2-methylmaleylacetate (R09220, EC 3.1.1.45). Catalysed by carboxymethylenebutenolidase: OCA4_c10360.
2-Chloro-5-methyl-cis-dienelactone => 2-Chloro-5-methylmaleylacetate. 2-Chloro-5-methyl-cis-dienelactone + H2O <=> 2-Chloro-5-methylmaleylacetate (R09222, EC 3.1.1.45). Catalysed by carboxymethylenebutenolidase: OCA4_c10360.
